Nitrotoluene degradation - Dyella telluris
KEGG pathway dtl00633
Organism: Dyella telluris (Prokaryotes > Bacteria > other Gammaproteobacteria > Dyella)
Genes are placed on KEGG's reference pathway by orthology. The organism may not use every step.
Class: Metabolism > Xenobiotics biodegradation and metabolism

Reactions
* Trinitrotoluene => 4-Hydroxylamino-2,6-dinitrotoluene. Trinitrotoluene + 2 NADPH + 2 H+ <=> 4-Hydroxylamino-2,6-dinitrotoluene + 2 NADP+ + H2O (R08014, EC 1.-.-.-). Catalysed by N-ethylmaleimide reductase: H8F01_03100, H8F01_19550, H8F01_20370.
* Trinitrotoluene => 4-Hydroxylamino-2,6-dinitrotoluene. Trinitrotoluene + 2 NADH + 2 H+ <=> 4-Hydroxylamino-2,6-dinitrotoluene + 2 NAD+ + H2O (R08017, EC 1.-.-.-). Catalysed by N-ethylmaleimide reductase: H8F01_03100, H8F01_19550, H8F01_20370.
* Trinitrotoluene => 2-Hydroxylamino-4,6-dinitrotoluene. Trinitrotoluene + 2 NADH + 2 H+ <=> 2-Hydroxylamino-4,6-dinitrotoluene + 2 NAD+ + H2O (R08042, EC 1.-.-.-). Catalysed by N-ethylmaleimide reductase: H8F01_03100, H8F01_19550, H8F01_20370.
